PCDHGB1: predicted functional interactions
Reactome functional interaction network. Organism: Homo sapiens.

PCDHGB1 has a predicted functional interaction (classifier score) with CDHR3 (0.89), CDHR4 (0.89), DCHS2 (0.89), FAT4 (0.92), PCDH18 (0.92), PCDH19 (0.97), PCDHGB3 (0.96), PCDHGB5 (0.96).